# Cell cycle organisation > mitosis and meiosis > meiotic recombination > meiotic crossover

Organism: Acer truncatum
Source: MapMan bin assignment (PLAZA 5.0)

Cell cycle organisation > mitosis and meiosis > meiotic recombination > meiotic crossover > class I interference-sensitive crossover pathway (15):
- Atru.chr2.1937
- Atru.chr1.2791
- Atru.chr6.2351
- Atru.chr2.1968
- Atru.chr13.2506
- Atru.chr5.1426
- Atru.chr13.1191
- Atru.chr13.1193
- Atru.chr3.128
- Atru.chr1.458
- Atru.BG.40.p
- Atru.chr9.2581
- Atru.chr13.2494
- Atru.chr3.129
- Atru.chr9.1288

Cell cycle organisation > mitosis and meiosis > meiotic recombination > meiotic crossover > class II interference-insensitive crossover pathway (6):
Atru.chr5.401, Atru.chr4.723, Atru.chr1.473, Atru.chr11.2502, Atru.chr8.950, Atru.BG.162.p

Cell cycle organisation > mitosis and meiosis > meiotic recombination > meiotic crossover > RTR Holliday junction dissolution complex (3):
Atru.chr4.980, Atru.chr3.3421, Atru.chr6.1849

Cell cycle organisation > mitosis and meiosis > meiotic recombination > meiotic crossover > FANCM-MHF DNA remodeling complex (3):
- Atru.chr9.1808
- Atru.chr13.2409
- Atru.chr6.1912

Cell cycle organisation > mitosis and meiosis > meiotic recombination > meiotic crossover > FIGL1-FLIP meiotic crossover regulator complex (3):
- Atru.chr6.2561
- Atru.chr6.2553
- Atru.chr4.1802

Identifier: 13.3.5.5
Parent bin: Cell cycle organisation > mitosis and meiosis > meiotic recombination
Child terms with annotated genes: Cell cycle organisation > mitosis and meiosis > meiotic recombination > meiotic crossover > class I interference-sensitive crossover pathway (15); Cell cycle organisation > mitosis and meiosis > meiotic recombination > meiotic crossover > class II interference-insensitive crossover pathway (6); Cell cycle organisation > mitosis and meiosis > meiotic recombination > meiotic crossover > RTR Holliday junction dissolution complex (3); Cell cycle organisation > mitosis and meiosis > meiotic recombination > meiotic crossover > FANCM-MHF DNA remodeling complex (3); Cell cycle organisation > mitosis and meiosis > meiotic recombination > meiotic crossover > FIGL1-FLIP meiotic crossover regulator complex (3)
